Type III secretion system in Azospirillum brasilense Sp 7

Genome GCF_001315015.1 (Alphaproteobacteria); 5 of 37 orthologous groups present.

- MltE, Lytic murein transglycosylase or regulatory protein (may contain LysM/invasin domain), includes type III secretion system proteins IagB/IpgF/YsaH (COG0741): AMK58_RS07430 (WP_035673708.1, 654 aa), AMK58_RS09580 (WP_035674811.1, 331 aa), AMK58_RS15910 (WP_059399171.1, 269 aa), AMK58_RS17415 (WP_059399231.1, 359 aa), AMK58_RS20085 (WP_059399338.1, 656 aa), AMK58_RS26720 (WP_035673396.1, 304 aa)
- SctL, Flagellar biosynthesis/Type III secretion system stator protein FliH/YscL/OrgB/HrpE, SctL family (COG1317): AMK58_RS19490 (WP_059399315.1, 256 aa), AMK58_RS25280 (WP_059399611.1, 243 aa)
- SctN, Flagellar biosynthesis/Type III secretion system ATPase FliI/YscN/InvC/EscN, SctN family (COG1157): AMK58_RS19550 (WP_035678576.1, 448 aa), AMK58_RS26230 (WP_059399651.1, 446 aa)
- SctQ, Flagellar biosynthesis/Type III secretion system protein FliN/YscQ/SpaO/HrcQ, SctQ family (COG1886): AMK58_RS06575 (WP_014240218.1, 100 aa), AMK58_RS19495 (WP_014198330.1, 109 aa), AMK58_RS25275 (WP_014200132.1, 113 aa)
- YlqH, Type III secretion system substrate exporter, FlhB-like (COG2257): AMK58_RS10085 (WP_014240972.1, 108 aa)
Not found in this genome: FlgN (COG3418), LcrH (COG6021), LcrQ (COG6030), SctA (COG6009), SctB (COG6010), SctD (COG6011), SctE (COG5613), SctF (COG6012), SctG (COG3126), SctI (COG6013), SctJ (COG4669), SctK (COG6014), SctO (COG6015), SctP (COG6016), SctR (COG4790), SctS (COG4794), SctT (COG4791), SctU (COG4792), SctV (COG4789), SctW (COG6017), SycN (COG6023), TyeA (COG6024), YopE (COG6025), YopH (COG5599), YopM (COG4886), YopP (COG6026), YopR (COG6028), YopT (COG6029), YscB (COG6020), YscE (COG6019), YscG (COG6018), YscX (COG6022)
